Polypeptide chain elongation in Komagataeibacter swingsii

Class: Protein biosynthesis. Proteins placed by automatic annotation (unreviewed entries).

Other members. Genes: efp (CFR76_07395, A0A2V4RMJ4)
